Glutathione metabolism in Legionella clemsonensis

Class: Sulfur metabolism. Proteins placed by automatic annotation (unreviewed entries).

Member: gamma-glutamyltransferase (EC 2.3.2.2); glutathione gamma-glutamate hydrolase (EC 3.4.19.13). Genes: ggt (clem_01785, A0A222NZ92)
  an N-terminal (5-L-glutamyl)-[peptide] + an alpha-amino acid = 5-L-glutamyl amino acid + an N-terminal L-alpha-aminoacyl-[peptide] [RHEA:23904]
  an S-substituted glutathione + H2O = an S-substituted L-cysteinylglycine + L-glutamate [RHEA:59468]
  glutathione + H2O = L-cysteinylglycine + L-glutamate [RHEA:28807]
